Development of root hair

Organism: Ipomoea triloba
Source: Plant Reactome R-ITR-9639861; GO: root hair cell development (GO:0080147)

Inferred computationally, by protein orthology, from the curated rice pathway; names of forms and residue numbers follow that pathway's proteins.

Parent pathway: Root structure development

Steps (the source gives no order):

1. Expression of XXT1
Outputs: Homologues of XXT1
Takes place in: cell wall
Where:
  Homologues of XXT1 = any of LOC116015608, LOC116002676

2. Expression of EXPA17
Outputs: Homologues of EXPA17
Takes place in: cell wall
Where:
  Homologues of EXPA17 = any of LOC116001114, LOC116026901

3. Expression of FH1
Outputs: Homologues of FH1
Takes place in: plasma membrane
Where:
  Homologues of FH1 = any of LOC116026557, LOC116031209, LOC116016817, LOC116003661, itb07g18100

4. Expression of SNDP1
Outputs: Homologues of SNDP1
Takes place in: plasma membrane
Where:
  Homologues of SNDP1 = any of LOC116031747, LOC116002166, itb09g01380, itb02g12260

5. Expression of AUX1
Outputs: LOC116013743
Takes place in: plasma membrane

6. Expression of NOX3
Outputs: LOC116005220
Takes place in: plasma membrane

7. Expression of ABIL2
Outputs: Homologues of PP2C-like
Takes place in: cytosol
Where:
  Homologues of PP2C-like = any of LOC116006150, LOC116010221, LOC116019655, LOC116011790

8. Expression of SAPK10
Outputs: Homologues of SnRK2-like
Takes place in: cytosol
Where:
  Homologues of SnRK2-like = any of LOC116019898, LOC116032634

Genes (21): LOC116001114, LOC116002166, LOC116002676, LOC116003661, LOC116005220, LOC116006150, LOC116010221, LOC116011790, LOC116013743, LOC116015608, LOC116016817, LOC116019655, LOC116019898, LOC116026557, LOC116026901, LOC116031209, LOC116031747, LOC116032634, itb02g12260, itb07g18100, itb09g01380